Nucleotide metabolism > purines > GMP biosynthesis > GMP synthetase (GMPS)
Cucumis sativus L., MapMan bin assignment (PLAZA 5.0)

Identifier: 6.1.2.3
Parent bin: Nucleotide metabolism > purines > GMP biosynthesis

Genes assigned to this bin (1):
- CsaV3_5G002770
